Phytohormone action > auxin > perception and signal transduction
Lonicera japonica, MapMan bin assignment (PLAZA 5.0)

Identifier: 11.2.2
Parent bin: Phytohormone action > auxin
Child terms with annotated genes: Phytohormone action > auxin > perception and signal transduction > substrate adaptor of SCF ubiquitin ligase (TIR1/AFB) (4); Phytohormone action > auxin > perception and signal transduction > transcriptional repressor (IAA/AUX) (25); Phytohormone action > auxin > perception and signal transduction > transcriptional co-repressor (TPL/TPR) (8); Phytohormone action > auxin > perception and signal transduction > signal mediator (ARF7/ARF19) (2)

Phytohormone action > auxin > perception and signal transduction > substrate adaptor of SCF ubiquitin ligase (TIR1/AFB) (4):
- Lj2A1186T33
- Lj4A92T67
- Lj1C38T0
- Lj7A615T37

Phytohormone action > auxin > perception and signal transduction > transcriptional repressor (IAA/AUX) (25):
- Lj7A698G74
- Lj9A505T70
- Lj6C654T3
- Lj5A63T64
- Lj5A56T54
- Lj7A657T46
- Lj3C786T3
- Lj2A1160G33
- Lj1A74T106
- Lj5C63T7
- Lj2A428T28
- Lj5C590T0
- Lj3A640T24
- Lj5C52T6
- Lj4A175T56
- Lj3A719T117
- Lj9C505T15
- Lj1A57T52
- Lj4A746T56
- Lj9C513T11
- Lj3A719T115
- Lj6P704T35
- Lj5C7T1
- Lj6A753T53
- Lj6P654T40

Phytohormone action > auxin > perception and signal transduction > transcriptional co-repressor (TPL/TPR) (8):
Lj5A73G71 Lj5C76G12 Lj7A427T43 Lj8C324T3 Lj8C726T8 Lj9A202G60 Lj9A497G69 Lj9C499T8

Phytohormone action > auxin > perception and signal transduction > signal mediator (ARF7/ARF19) (2):
Lj5C745T2, Lj4A917T73
